MapMan bin: RNA biosynthesis > RNA polymerase II-dependent transcription > transcription elongation > PAF1C transcription initiation and elongation complex > component VIP5/RTF1
Species: Oryza brachyantha
Database: MapMan bin assignment (PLAZA 5.0)
Identifier: 15.3.5.1.3
Parent bin: RNA biosynthesis > RNA polymerase II-dependent transcription > transcription elongation > PAF1C transcription initiation and elongation complex

Genes assigned to this bin (1):
- OB12G21790
